One subsystem of EMBL GEMs Polaribacter haliotis RA4 7, a genome-scale metabolic model of Polaribacter haliotis RA4 7: 17 reactions and 16 genes.
The model file names no subsystems; reactions are grouped by the subsystem or pathway that their identifiers have in BiGG, VMH, KEGG or MetaCyc, so a group may be only a fragment of its pathway.

1. 3-hydroxyisobutyryl-CoA hydrolase, EC 3.1.2.4
   H2O + (S)-3-Hydroxyisobutyryl-CoA => CoA + H+ + 3-Hydroxy-2-methylpropanoate  (cytosol)

2. Acetolactate synthase, EC 2.2.1.6
   H+ + 2 Pyruvate => (S)-2-Acetolactate + CO2  (cytosol)
   Genes: WP_088354828.1 and WP_088354829.1

3. Ketol-acid reductoisomerase (2,3-dihydroxy-3-methylbutanoate), EC 1.1.1.86
   (R)-2,3-Dihydroxy-3-methylbutanoate + NADP+ <=> (S)-2-Acetolactate + H+ + NADPH  (cytosol)
   Genes: WP_088354830.1

4. Acyl CoA dehydrogenase  isobutyryl CoA, EC 1.3.99.2
   O2 + 2 Isobutyryl-CoA => 2 H2O + 2 2-Methylprop-2-enoyl-CoA  (cytosol)
   Genes: WP_088353125.1 or WP_088354345.1

5. Dihydroxy-acid dehydratase (2,3-dihydroxy-3-methylbutanoate), EC 4.2.1.9
   (R)-2,3-Dihydroxy-3-methylbutanoate => 3-Methyl-2-oxobutanoate + H2O  (cytosol)
   Genes: WP_088354827.1

6. 2-isopropylmalate synthase, EC 2.3.3.13
   3-Methyl-2-oxobutanoate + Acetyl-CoA + H2O => 3-Carboxy-3-hydroxy-4-methylpentanoate + CoA + H+  (cytosol)
   Genes: WP_088354825.1 or WP_088355100.1

7. 2-isopropylmalate hydratase, EC 4.2.1.33
   2-Isopropylmaleate + H2O <=> 3-Carboxy-3-hydroxy-4-methylpentanoate  (cytosol)
   Genes: WP_088355102.1 or (WP_088355101.1 and WP_088355102.1)

8. Valine transaminase, EC 2.6.1.6
   2-Oxoglutarate + L-Valine <=> 3-Methyl-2-oxobutanoate + L-Glutamate  (cytosol)
   Genes: WP_088352963.1 or WP_088353957.1

9. Isoleucine transaminase, EC 2.6.1.42
   2-Oxoglutarate + L-Isoleucine <=> (S)-3-Methyl-2-oxopentanoate + L-Glutamate  (cytosol)
   Genes: WP_088352963.1 or WP_088353957.1

10. Leucine transaminase, EC 2.6.1.67
   2-Oxoglutarate + L-Leucine <=> 4-Methyl-2-oxopentanoate + L-Glutamate  (cytosol)
   Genes: WP_088352963.1 or WP_088353957.1

11. 3-isopropylmalate dehydrogenase, EC 1.1.1.85
   3-Carboxy-2-hydroxy-4-methylpentanoate + NAD+ => 3-Carboxy-4-methyl-2-oxopentanoate + H+ + NADH  (cytosol)
   Genes: WP_088354826.1 or WP_088355099.1

12. 2-Oxo-4-methyl-3-carboxypentanoate decarboxylation, EC 1.1.1.85
   3-Carboxy-4-methyl-2-oxopentanoate + H+ => 4-Methyl-2-oxopentanoate + CO2  (cytosol)
   Genes: WP_088354826.1 (can also be spontaneous)

13. 3-isopropylmalate dehydratase, EC 4.2.1.33
   3-Carboxy-2-hydroxy-4-methylpentanoate <=> 2-Isopropylmaleate + H2O  (cytosol)
   Genes: WP_088355102.1 or (WP_088355101.1 and WP_088355102.1)

14. L-threonine deaminase, EC 4.3.1.19
   L-Threonine => 2-Oxobutanoate + Ammonium  (cytosol)
   Genes: WP_088354656.1 or WP_088354831.1

15. 2-aceto-2-hydroxybutanoate synthase, EC 2.2.1.6
   2-Oxobutanoate + H+ + Pyruvate => (S)-2-Aceto-2-hydroxybutanoate + CO2  (cytosol)
   Genes: WP_088354828.1 and WP_088354829.1

16. Ketol-acid reductoisomerase (2-Acetolactate), EC 1.1.1.86
   (S)-2-Aceto-2-hydroxybutanoate + H+ + NADPH <=> (R)-2,3-Dihydroxy-3-methylpentanoate + NADP+  (cytosol)
   Genes: WP_088354830.1

17. Dihydroxy-acid dehydratase (2,3-dihydroxy-3-methylpentanoate), EC 4.2.1.9
   (R)-2,3-Dihydroxy-3-methylpentanoate => (S)-3-Methyl-2-oxopentanoate + H2O  (cytosol)
   Genes: WP_088354827.1

Subsystem: Valine, leucine, and isoleucine metabolism